Minicystis-rosea (paromita98/RECONSTRUCTION-OF-GENOME-SCALE-METABOLIC-MODEL): 1,2-dichloroethane degradation
Organism: Minicystis rosea
9 reactions and 6 genes.

1. Acetaldehyde:NADP+ oxidoreductase (rxn00507_c0), EC 1.2.1.4
   H2O + NADP + Acetaldehyde → 2 H+ + NADPH + Acetate  (cytosol)
   Genes: NZ_CP016211_1_13020387_13018873 or NZ_CP016211_1_14442872_14441367 or NZ_CP016211_1_6728974_6727532
   KEGG R00711; MetaNetX MNXR95750

2. 6-Oxohexanoate:NADP oxidoreductase (rxn03455_c0), EC 1.2.1.4
   H2O + NADP + 6-Oxohexanoate ⇌ 2 H+ + NADPH + Adipate  (cytosol)
   Genes: NZ_CP016211_1_13020387_13018873 or NZ_CP016211_1_14442872_14441367 or NZ_CP016211_1_6728941_6727532
   KEGG R05099; MetaNetX MNXR109317

3. 1,2-Dichloroethane halidohydrolase (rxn03596_c0), EC 3.8.1.5
   H2O + Dutch liquid ⇌ H+ + Cl- + 2-Chloroethanol  (cytosol)
   Genes: NZ_CP016211_1_5165151_5166017 or NZ_CP016211_1_5724996_5724145
   KEGG R05284; MetaNetX MNXR109455

4. trans-1,3-Dichloropropene chlorohydrolase (rxn03668_c0), EC 3.8.1.5
   H2O + trans-1,3-Dichloropropene ⇌ H+ + Cl- + trans-3-Chloro-2-propene-1-ol  (cytosol)
   Genes: NZ_CP016211_1_5165151_5166017 or NZ_CP016211_1_5724996_5724145
   KEGG R05367; MetaNetX MNXR109518

5. cis-1,3-Dichloropropene chlorohydrolase (rxn03669_c0), EC 3.8.1.5
   H2O + cis-1,3-Dichloropropene ⇌ H+ + Cl- + cis-3-Chloro-2-propene-1-ol  (cytosol)
   Genes: NZ_CP016211_1_5165151_5166017 or NZ_CP016211_1_5724996_5724145
   KEGG R05368; MetaNetX MNXR109519

6. 1,3,4,6-Tetrachloro-1,4-cyclohexadiene chlorohydrolase (rxn03670_c0), EC 3.8.1.5
   H2O + 1,3,4,6-Tetrachloro-1,4-cyclohexadiene ⇌ H+ + Cl- + 2,4,5-Trichloro-2,5-cyclohexadiene-1-ol  (cytosol)
   Genes: NZ_CP016211_1_5165151_5166017 or NZ_CP016211_1_5724996_5724145
   KEGG R05369; MetaNetX MNXR109520

7. rxn03671 (rxn03671_c0), EC 3.8.1.5
   H2O + 2,4,5-Trichloro-2,5-cyclohexadiene-1-ol ⇌ H+ + Cl- + 2,5-Dichloro-2,5-cyclohexadiene-1,4-diol  (cytosol)
   Genes: NZ_CP016211_1_5165151_5166017 or NZ_CP016211_1_5724996_5724145
   KEGG R05370; MetaNetX MNXR109521

8. beta-hexachlorocyclohexane halidohydrolase (rxn07484_c0), EC 3.8.1.5
   H2O + beta-BHC ⇌ H+ + Cl- + beta-2,3,4,5,6-Pentachlorocyclohexanol  (cytosol)
   Genes: NZ_CP016211_1_5165151_5166017 or NZ_CP016211_1_5724996_5724145
   KEGG R07669; MetaNetX MNXR111264

9. beta-2,3,4,5,6-Pentachlorocyclohexanol halidohydrolase (rxn07485_c0), EC 3.8.1.5
   H2O + beta-2,3,4,5,6-Pentachlorocyclohexanol ⇌ H+ + Cl- + beta-2,3,5,6-Tetrachloro-1,4-cyclohexanediol  (cytosol)
   Genes: NZ_CP016211_1_5165151_5166017 or NZ_CP016211_1_5724996_5724145
   KEGG R07670; MetaNetX MNXR111265

Genes: NZ_CP016211_1_13020387_13018873, NZ_CP016211_1_14442872_14441367, NZ_CP016211_1_6728974_6727532, NZ_CP016211_1_6728941_6727532, NZ_CP016211_1_5165151_5166017, NZ_CP016211_1_5724996_5724145